DNA replication in Salmo salar

Class: Genetic information processing. Proteins placed by automatic annotation (unreviewed entries).

Member: ribonucleoside-diphosphate reductase (EC 1.17.4.1). Genes: RIR1 (B5X4N1), LOC106567863 (A0A1S3LQR4)
  a 2'-deoxyribonucleoside 5'-diphosphate + [thioredoxin]-disulfide + H2O = a ribonucleoside 5'-diphosphate + [thioredoxin]-dithiol [RHEA:23252]
Other members. Genes: rir1 (A0A1S2X1E6)
